Pathway: Phosphotransferase system (PTS) - Yoonia algicola
KEGG pathway yag02060
Organism: Yoonia algicola (Prokaryotes > Bacteria > Alphaproteobacteria > Yoonia)
The steps and any description are KEGG's general ones. This genome's genes are matched to them by orthology.
Only part of this genome's gene assignments is listed here.
Class: Environmental Information Processing > Membrane transport

## Interactions and regulation (reference wiring, genes placed by orthology)
  Nitrogen is linked to ptsN (relation type not given).

## Genes
  ptsN (AABB28_14005): nitrogen PTS system EIIA component [K02806; EC 2.7.1.-]
  ptsP (AABB28_18265): phosphotransferase system, enzyme I, PtsP [K08484; EC 2.7.3.9]
